Organism: Pantoea rodasii. Proteins placed by automatic annotation (unreviewed entries).

Sub-pathway: AMP from IMP
Step 1 of 2: adenylosuccinate synthase (EC 6.3.4.4). Genes: purA (PRCB_19565, A0A2M9W7H1)
  IMP + L-aspartate + GTP = N(6)-(1,2-dicarboxyethyl)-AMP + GDP + phosphate + 2 H(+) [RHEA:15753]
Step 2 of 2: adenylosuccinate lyase (EC 4.3.2.2). Genes: PRCB_17155 (A0A2M9W9Z1)
  N(6)-(1,2-dicarboxyethyl)-AMP = fumarate + AMP [RHEA:16853]
  (2S)-2-[5-amino-1-(5-phospho-beta-D-ribosyl)imidazole-4-carboxamido]succinate = 5-amino-1-(5-phospho-beta-D-ribosyl)imidazole-4-carboxamide + fumarate [RHEA:23920]

Pathway: AMP biosynthesis via de novo pathway (purine metabolism) in Pantoea rodasii.
